Organism: Paracoccus aestuarii. Proteins placed by automatic annotation (unreviewed entries).

Other members. Genes: efp (D3P06_03265, A0A419A0Q3)

Pathway: polypeptide chain elongation (protein biosynthesis) in Paracoccus aestuarii.
